N(7)-methylguanine-tRNA biosynthesis in Monilinia laxa

Class: tRNA modification. Proteins placed by automatic annotation (unreviewed entries).

Member: tRNA (guanine(46)-N(7))-methyltransferase (EC 2.1.1.33). Genes: TRM8 (EYC80_010677, A0A5N6JQC6)
  guanosine(46) in tRNA + S-adenosyl-L-methionine = N(7)-methylguanosine(46) in tRNA + S-adenosyl-L-homocysteine [RHEA:42708]
Other members. Genes: EYC80_001357 (A0A5N6K971)
